Protein homeostasis > ubiquitin-proteasome system > ubiquitin-fold protein conjugation > ubiquitin conjugation (ubiquitylation) > ubiquitin-ligase E3 activities > RING-domain E3 ligase activities > E3 ubiquitin ligase (DA2)
Micromonas commoda, MapMan bin assignment (PLAZA 5.0)

Identifier: 19.2.2.1.4.3.6
Parent bin: Protein homeostasis > ubiquitin-proteasome system > ubiquitin-fold protein conjugation > ubiquitin conjugation (ubiquitylation) > ubiquitin-ligase E3 activities > RING-domain E3 ligase activities

Genes assigned to this bin (1):
- MCO16G477
